Acetyl-CoA biosynthesis in Hathewaya proteolytica DSM 3090

Class: Metabolic intermediate biosynthesis. Proteins placed by automatic annotation (unreviewed entries).

Sub-pathway: acetyl-CoA from acetate
Step 1 of 2: acetate kinase (EC 2.7.2.1). Genes: ackA (SAMN02745248_00092, A0A1M6J941)
  acetate + ATP = acetyl phosphate + ADP [RHEA:11352]
